7,8-dihydroneopterin triphosphate biosynthesis in Alterirhizorhabdus solaris

Class: Cofactor biosynthesis. Proteins placed by automatic annotation (unreviewed entries).

Sub-pathway: 7,8-dihydroneopterin triphosphate from GTP
Step 1 of 1: GTP cyclohydrolase I (EC 3.5.4.16). Genes: folE (FOY91_07660, A0A558R701)
  GTP + H2O = 7,8-dihydroneopterin 3'-triphosphate + formate + H(+) [RHEA:17473]
